Organism: Homo sapiens

Predicted complexes listed under this subunit:
1. [this subunit], PNMA2 [hu.MAP3]

Subunit: PKN2